Tricarboxylic acid cycle in Dysosmobacter welbionis

Class: Carbohydrate metabolism. Proteins placed by automatic annotation (unreviewed entries).

Sub-pathway: (S)-malate from fumarate
Step 1 of 1: fumarate hydratase (EC 4.2.1.2). Genes: fumC (EIO64_11970, A0A4D7AZZ3)
  (S)-malate = fumarate + H2O [RHEA:12460]

Sub-pathway: isocitrate from oxaloacetate
Step 1 of 2: citrate synthase (unknown stereospecificity) (EC 2.3.3.16); citrate (Si)-synthase (EC 2.3.3.1). Genes: EIO64_09165 (A0A4D7AZQ2)
  oxaloacetate + acetyl-CoA + H2O = citrate + CoA + H(+) [RHEA:16845]

Not placed at a step:
Other members. Genes: EIO64_04570 (A0A856HXK4)
